Pathway: O-Antigen nucleotide sugar biosynthesis - Shewanella decolorationis
KEGG pathway sdeo00541
Organism: Shewanella decolorationis (Prokaryotes > Bacteria > other Gammaproteobacteria > Shewanella)
The steps and any description are KEGG's general ones. This genome's genes are matched to them by orthology.
Class: Metabolism > Glycan biosynthesis and metabolism

The O-antigen is a repetitive glycan polymer with a repeat unit of two to six sugar residues, and comprises the outermost and immunogenic domain of the lipopolysaccharide (map00540). Most of the sugar residues are derived from nucleotide sugars and the genes for their biosynthesis seem to be well conserved among Gram-negative bacterial species. They include UDP-sugars synthesized from Glc-1P via UDP-Glc or from GlcNAc-1P via UDP-GlcNAc, GDP-sugars synthesized from Fru-6P via GDP-Man, and dTDP-sugars and CDP-sugars synthesized from Glc-1P via dTDP-Glc and CDP-Glc, respectively. CMP-sugars are also synthesized from UDP-GlcNAc. The O-antigen nucleotide sugar biosynthesis genes often form gene clusters with glycosyltransferase genes and other processing genes such as for translocation and polymerization.

## CMP-KDO biosynthesis, ribulose-5P => CMP-KDO (module M00063, complete in this genome)
(1) D-Ribulose 5-phosphate <=> D-Arabinose 5-phosphate. D-Arabinose 5-phosphate <=> D-Ribulose 5-phosphate (R01530, EC 5.3.1.13). Catalysed by arabinose-5-phosphate isomerase: D0436_18795.
(2) D-Arabinose 5-phosphate => 3-Deoxy-D-manno-octulosonate 8-phosphate. 3-Deoxy-D-manno-octulosonate 8-phosphate + Orthophosphate <=> Phosphoenolpyruvate + D-Arabinose 5-phosphate + H2O (R03254, EC 2.5.1.55). Catalysed by 2-dehydro-3-deoxyphosphooctonate aldolase (KDO 8-P synthase): kdsA (D0436_05330).
(3) 3-Deoxy-D-manno-octulosonate 8-phosphate => 3-Deoxy-D-manno-octulosonate. 3-Deoxy-D-manno-octulosonate 8-phosphate + H2O <=> 3-Deoxy-D-manno-octulosonate + Orthophosphate (R03350, EC 3.1.3.45). Catalysed by 3-deoxy-D-manno-octulosonate 8-phosphate phosphatase (KDO 8-P phosphatase): kdsC (D0436_18800).
(4) 3-Deoxy-D-manno-octulosonate => CMP-3-deoxy-D-manno-octulosonate. CTP + 3-Deoxy-D-manno-octulosonate <=> Diphosphate + CMP-3-deoxy-D-manno-octulosonate (R03351, EC 2.7.7.38). Catalysed by 3-deoxy-manno-octulosonate cytidylyltransferase (CMP-KDO synthetase): kdsB (D0436_09800).

## dTDP-L-Rha biosynthesis, Glc-1P => dTDP-L-Rha (module M00793, complete in this genome)
(1) D-Glucose 1-phosphate => dTDP-glucose. dTTP + D-Glucose 1-phosphate <=> Diphosphate + dTDP-glucose (R02328, EC 2.7.7.24). Catalysed by glucose-1-phosphate thymidylyltransferase: rfbA (D0436_07970).
(2) dTDP-glucose => dTDP-4-oxo-6-deoxy-D-glucose. dTDP-glucose <=> dTDP-4-oxo-6-deoxy-D-glucose + H2O (R06513, EC 4.2.1.46). Catalysed by dTDP-glucose 4,6-dehydratase: rfbB (D0436_07950).
(3) dTDP-4-oxo-6-deoxy-D-glucose <=> dTDP-4-dehydro-beta-L-rhamnose (R06514, EC 5.1.3.13). Catalysed by dTDP-4-dehydrorhamnose 3,5-epimerase: rfbC (D0436_07870), rfbC (D0436_07975).
(4) dTDP-4-dehydro-beta-L-rhamnose => dTDP-L-rhamnose. dTDP-L-rhamnose + NADP+ <=> dTDP-4-dehydro-beta-L-rhamnose + NADPH + H+ (R02777, EC 1.1.1.133). Catalysed by dTDP-4-dehydrorhamnose reductase: D0436_14880.

## GDP-L-Fuc biosynthesis, GDP-Man => GDP-L-Fuc (module M01016, complete in this genome)
(1) GDP-mannose => GDP-4-dehydro-6-deoxy-D-mannose. GDP-mannose <=> GDP-4-dehydro-6-deoxy-D-mannose + H2O (R00888, EC 4.2.1.47). Catalysed by GDPmannose 4,6-dehydratase: gmd (D0436_07830).
(2) GDP-4-dehydro-6-deoxy-D-mannose => GDP-L-fucose. GDP-L-fucose + NADP+ <=> GDP-4-dehydro-6-deoxy-D-mannose + NADPH + H+ (R05692, EC 1.1.1.271). Catalysed by GDP-L-fucose synthase: D0436_07835.

## ADP-LDmanHep biosynthesis, sedoheptulose-7P => ADP-LDmanHep (module M00064, partly present)
(1) Sedoheptulose 7-phosphate <=> D-glycero-beta-D-manno-Heptose 7-phosphate (R05645, EC 5.3.1.28). Catalysed by D-sedoheptulose 7-phosphate isomerase: D0436_01655.
(2) D-glycero-beta-D-manno-Heptose 7-phosphate => D-glycero-beta-D-manno-Heptose 1,7-bisphosphate. ATP + D-glycero-beta-D-manno-Heptose 7-phosphate <=> ADP + D-glycero-beta-D-manno-Heptose 1,7-bisphosphate (R05646, EC 2.7.1.167). Catalysed by D-beta-D-heptose 7-phosphate kinase / D-beta-D-heptose 1-phosphate adenosyltransferase: hldE (D0436_05705).
(3) D-glycero-beta-D-manno-Heptose 1,7-bisphosphate => D-glycero-beta-D-manno-Heptose 1-phosphate. D-glycero-beta-D-manno-Heptose 1,7-bisphosphate + H2O <=> D-glycero-beta-D-manno-Heptose 1-phosphate + Orthophosphate (R05647, EC 3.1.3.82). Catalysed by D-glycero-D-manno-heptose 1,7-bisphosphate phosphatase: gmhB (D0436_08925).
(4) D-glycero-beta-D-manno-Heptose 1-phosphate => ADP-D-glycero-beta-D-manno-heptose. ATP + D-glycero-beta-D-manno-Heptose 1-phosphate <=> Diphosphate + ADP-D-glycero-beta-D-manno-heptose (R05644, EC 2.7.7.70). Catalysed by D-beta-D-heptose 7-phosphate kinase / D-beta-D-heptose 1-phosphate adenosyltransferase: hldE.
(5) ADP-D-glycero-beta-D-manno-heptose => ADP-L-glycero-beta-D-manno-heptose. Reaction R05176. No gene is listed for this step.

## CDP-Tyv biosynthesis, Glc-1P => CDP-Par => CDP-Tyv (module M01029, partly present)
(1) D-Glucose 1-phosphate <=> CDP-glucose. CTP + D-Glucose 1-phosphate <=> Diphosphate + CDP-glucose (R00956, EC 2.7.7.33). Catalysed by glucose-1-phosphate cytidylyltransferase: rfbF (D0436_07850).
(2) CDP-glucose => CDP-4-dehydro-6-deoxy-D-glucose. CDP-glucose <=> CDP-4-dehydro-6-deoxy-D-glucose + H2O (R02426, EC 4.2.1.45). Catalysed by CDP-glucose 4,6-dehydratase: rfbG (D0436_07855).
(3) CDP-4-dehydro-6-deoxy-D-glucose => CDP-4-dehydro-3,6-dideoxy-D-glucose. CDP-4-dehydro-3,6-dideoxy-D-glucose + NAD+ + H2O <=> CDP-4-dehydro-6-deoxy-D-glucose + NADH + H+ (R03391, EC 1.17.1.1). Catalysed by CDP-4-dehydro-6-deoxyglucose reductase, E3: D0436_07845; CDP-4-dehydro-6-deoxyglucose reductase, E1: rfbH (D0436_07860). Alternatively: CDP-4-dehydro-3,6-dideoxy-D-glucose + NADP+ + H2O <=> CDP-4-dehydro-6-deoxy-D-glucose + NADPH + H+ (R03392, EC 1.17.1.1). Catalysed by CDP-4-dehydro-6-deoxyglucose reductase, E3: D0436_07845; CDP-4-dehydro-6-deoxyglucose reductase, E1: rfbH.
(4) CDP-4-dehydro-3,6-dideoxy-D-glucose => CDP-3,6-dideoxy-D-glucose. Reaction R04265. No gene is listed for this step.
(5) CDP-3,6-dideoxy-D-glucose <=> CDP-3,6-dideoxy-D-mannose. Reaction R04266. No gene is listed for this step.

## GDP-DDmanHep biosynthesis, sedoheptulose-7P => GDP-DDmanHep (module M01028, partly present)
(1) Sedoheptulose 7-phosphate <=> D-glycero-alpha-D-manno-Heptose 7-phosphate (R09769, EC 5.3.1.28). Catalysed by D-sedoheptulose 7-phosphate isomerase: D0436_01655.
(2) D-glycero-alpha-D-manno-Heptose 7-phosphate => D-glycero-alpha-D-manno-Heptose 1,7-bisphosphate. Reaction R09770. No gene is listed for this step.
(3) D-glycero-alpha-D-manno-Heptose 1,7-bisphosphate => D-glycero-alpha-D-manno-Heptose 1-phosphate. D-glycero-alpha-D-manno-Heptose 1,7-bisphosphate + H2O <=> D-glycero-alpha-D-manno-Heptose 1-phosphate + Orthophosphate (R09771, EC 3.1.3.83). Catalysed by D-glycero-D-manno-heptose 1,7-bisphosphate phosphatase: gmhB.
(4) D-glycero-alpha-D-manno-Heptose 1-phosphate => GDP-D-glycero-alpha-D-manno-heptose. Reaction R09772. No gene is listed for this step.

## Further reactions
  UDP-N-acetyl-alpha-D-glucosamine => UDP-2-acetamido-4-dehydro-2,6-dideoxyglucose. UDP-N-acetyl-alpha-D-glucosamine <=> UDP-2-acetamido-4-dehydro-2,6-dideoxyglucose + H2O (R10266, EC 4.2.1.135). Catalysed by UDP-N-acetylglucosamine 4,6-dehydratase: D0436_07940.
  UDP-glucose => UDP-glucuronate. UDP-glucose + H2O + 2 NAD+ <=> UDP-glucuronate + 2 NADH + 2 H+ (R00286, EC 1.1.1.22). Catalysed by UDPglucose 6-dehydrogenase: D0436_21565.
  D-Mannose 1-phosphate <=> GDP-mannose. GTP + D-Mannose 1-phosphate <=> Diphosphate + GDP-mannose (R00885, EC 2.7.7.13). Catalysed by mannose-1-phosphate guanylyltransferase: D0436_07915.
  D-Glucose 1-phosphate <=> UDP-glucose. UTP + D-Glucose 1-phosphate <=> Diphosphate + UDP-glucose (R00289, EC 2.7.7.9). Catalysed by UTP--glucose-1-phosphate uridylyltransferase: galU (D0436_14830).
  N-Acetyl-alpha-D-glucosamine 1-phosphate => UDP-N-acetyl-alpha-D-glucosamine. UTP + N-Acetyl-alpha-D-glucosamine 1-phosphate <=> Diphosphate + UDP-N-acetyl-alpha-D-glucosamine (R00416, EC 2.7.7.23). Catalysed by bifunctional UDP-N-acetylglucosamine pyrophosphorylase / glucosamine-1-phosphate N-acetyltransferase: glmU (D0436_00020).

## Compounds on the reference map, across all species
UDP-glucose; UDP-N-acetyl-alpha-D-glucosamine; UDP-alpha-D-galactose; D-Fructose 6-phosphate; GDP-mannose; D-Glucose 1-phosphate; CMP-N-acetylneuraminate; UDP-glucuronate; UDP-N-acetyl-D-galactosamine; N-Acetylneuraminate; D-Mannose 6-phosphate; GDP-L-fucose; CDP-glucose; UDP-D-galacturonate; D-Mannose 1-phosphate; N-Acetyl-D-mannosamine; dTDP-4-dehydro-beta-L-rhamnose; dTDP-glucose; UDP-N-acetyl-D-mannosamine; CDP-4-dehydro-6-deoxy-D-glucose; GDP-4-dehydro-6-deoxy-D-mannose; CDP-abequose; UDP-L-iduronate; GDP-6-deoxy-D-talose; GDP-6-deoxy-D-mannose; dTDP-6-deoxy-beta-L-talose; dTDP-L-rhamnose; CDP-3,6-dideoxy-D-glucose; CDP-3,6-dideoxy-D-mannose; UDP-alpha-D-galactofuranose; dTDP-4-amino-4,6-dideoxy-D-glucose; CDP-4-dehydro-3,6-dideoxy-D-glucose; dTDP-4-amino-4,6-dideoxy-D-galactose; N-Acetyl-alpha-D-glucosamine 1-phosphate; UDP-N-acetyl-2-amino-2-deoxy-D-glucuronate; UDP-2-acetamido-4-dehydro-2,6-dideoxyglucose; UDP-2-acetamido-4-amino-2,4,6-trideoxy-alpha-D-glucose; dTDP-4-acetamido-4,6-dideoxy-D-glucose; UDP-N-acetyl-D-mannosaminouronate; dTDP-D-fucose; dTDP-4-oxo-6-deoxy-D-glucose; dTDP-3-oxo-6-deoxy-D-glucose; dTDP-3-amino-3,6-dideoxy-D-glucose; UDP-N-acetyl-D-galactosaminuronic acid; CDP-4-dehydro-3,6-dideoxy-D-glucose epimer; CDP-ascarylose; UDP-2,3-diacetamido-2,3-dideoxy-alpha-D-glucuronate; UDP-2,3-diacetamido-2,3-dideoxy-alpha-D-mannuronate; UDP-2-acetamido-2,6-dideoxy-beta-L-arabino-hexos-4-ulose; dTDP-3-amino-3,6-dideoxy-alpha-D-galactopyranose; dTDP-3-dehydro-6-deoxy-alpha-D-galactopyranose; UDP-4-amino-4,6-dideoxy-N-acetyl-beta-L-altrosamine; UDP-2,4-bis(acetamido)-2,4,6-trideoxy-beta-L-altropyranose; 2,4-Bis(acetamido)-2,4,6-trideoxy-beta-L-altropyranose; Pseudaminic acid; CMP-pseudaminic acid; dTDP-3-acetamido-3,6-dideoxy-alpha-D-galactopyranose; UDP-2-acetamido-3-amino-2,3-dideoxy-alpha-D-glucuronate; UDP-2-acetamido-2-deoxy-alpha-D-ribo-hex-3-uluronate; dTDP-4-acetamido-4,6-dideoxy-alpha-D-galactose; GDP-4-dehydro-3,6-dideoxy-alpha-D-mannose; GDP-beta-L-colitose; GDP-4-amino-4,6-dideoxy-alpha-D-mannose; GDP-4-acetamido-4,6-dideoxy-alpha-D-mannose; dTDP-alpha-D-fucofuranose; UDP-2-acetamido-2,6-dideoxy-beta-L-talose; UDP-2-acetamido-2,6-dideoxy-beta-L-lyxo-4-hexulose; UDP-N-acetyl-beta-L-fucosamine; UDP-2-acetamido-2-deoxy-alpha-D-galacturonamide; UDP-2,3-dideoxy-2-acetamido-3-acetamidino-alpha-D-mannuronic acid; UDP-2-acetamido-4-(D-alanylamino)-2,4,6-trideoxy-alpha-D-glucopyranose; UDP-2-acetamido-4-(D-alanylamino)-2,4,6-trideoxy-alpha-D-mannopyranose; 2-Acetamido-4-(D-alanylamino)-2,4,6-trideoxy-D-mannopyranose; 5-N-Acetyl-7-N-(D-alanyl)-legionaminic acid; CMP-5-N-acetyl-7-N-(D-alanyl)-legionaminic acid; UDP-2,4-diacetamido-2,4,6-trideoxy-beta-L-idose; UDP-2,4-diacetamido-2,4,6-trideoxy-beta-L-gulose; 2,4-Diacetamido-2,4,6-trideoxy-beta-L-gulose; 5,7-Diacetamido-3,5,7,9-tetradeoxy-L-glycero-D-galacto-non-2-ulosonic acid; CMP-5,7-diacetamido-3,5,7,9-tetradeoxy-L-glycero-D-galacto-non-2-ulosonic acid; dTDP-3-acetamido-3,6-dideoxy-alpha-D-glucose; UDP-2-acetamido-2,6-dideoxy-beta-L-mannose; UDP-2-acetamido-2,6-dideoxy-beta-L-glucose; UDP-2-acetamido-2,6-dideoxy-alpha-D-galactose; UDP-2-acetamido-2,6-dideoxy-alpha-D-glucose; UDP-2,6-dideoxy-2-acetamidino-beta-L-galactose; UDP-4-amino-4,6-dideoxy-N-acetyl-beta-L-idosamine; GDP-N-formyl-alpha-D-perosamine; UDP-2-acetamido-4-amino-2,4,6-trideoxy-D-galactose; UDP-2-acetamido-2-deoxy-L-altruronic acid

## Modules complete in this genome
  CMP-KDO biosynthesis, ribulose-5P => CMP-KDO (M00063)
  dTDP-L-Rha biosynthesis, Glc-1P => dTDP-L-Rha (M00793)
  GDP-L-Fuc biosynthesis, GDP-Man => GDP-L-Fuc (M01016)

## Related pathways
  Amino sugar and nucleotide sugar metabolism
